Organism: Aspergillus niger CBS 513.88. Proteins placed by automatic annotation (unreviewed entries).

Sub-pathway: succinate from succinyl-CoA (ligase route)
Step 1 of 1: succinate--CoA ligase (ADP-forming) (EC 6.2.1.5). Genes: An14g00310 (A2R2D0), An17g01670 (A2R9J7)
  succinate + ATP + CoA = succinyl-CoA + ADP + phosphate [RHEA:17661]

Sub-pathway: fumarate from succinate (eukaryal route)
Step 1 of 1: succinate dehydrogenase (EC 1.3.5.1). Genes: An02g07600 (A2QDM2), An02g12770 (A2QEZ7)
  a quinone + succinate = fumarate + a quinol [RHEA:40523]

Pathway: tricarboxylic acid cycle (carbohydrate metabolism) in Aspergillus niger CBS 513.88.
